# Caprolactam degradation - Ideonella dechloratans
KEGG pathway idc00930
Organism: Ideonella dechloratans (Prokaryotes > Bacteria > Betaproteobacteria > Ideonella)
Projected from a reference pathway through KEGG orthologs, so not all of it need apply to this organism.
Class: Metabolism > Xenobiotics biodegradation and metabolism

## Reactions
- 5-Carboxy-2-pentenoyl-CoA => (3S)-3-Hydroxyadipyl-CoA. 5-Carboxy-2-pentenoyl-CoA + H2O <=> (3S)-3-Hydroxyadipyl-CoA (R06942, EC 4.2.1.17). Catalysed by enoyl-CoA hydratase: LRM40_05235.
- Cyclohexane => Cyclohexanol. Cyclohexane + Oxygen + NADH + H+ <=> Cyclohexanol + NAD+ + H2O (R06945, EC 1.14.15.3). Catalysed by alkane 1-monooxygenase: LRM40_09015.
